FMN biosynthesis in Mycoplana azooxidifex

Class: Cofactor biosynthesis. Proteins placed by automatic annotation (unreviewed entries).

Sub-pathway: FMN from riboflavin (ATP route)
Step 1 of 1: riboflavin kinase (EC 2.7.1.26); FAD synthase (EC 2.7.7.2). Genes: GGQ64_000952 (A0A7W6D7Q0)
  riboflavin + ATP = FMN + ADP + H(+) [RHEA:14357]
  FMN + ATP + H(+) = FAD + diphosphate [RHEA:17237]
